Pathway: Galactose metabolism - Algicella marina
KEGG pathway amaq00052
Organism: Algicella marina (Prokaryotes > Bacteria > Alphaproteobacteria > Algicella)
The steps and any description are KEGG's general ones. This genome's genes are matched to them by orthology.
Class: Metabolism > Carbohydrate metabolism

UDP-Galf biosynthesis, UDP-Glc => UDP-Galf (module M01004, complete in this genome)
1) UDP-glucose <=> UDP-alpha-D-galactose (R00291, EC 5.1.3.2). Catalysed by UDP-glucose 4-epimerase: galE (GO499_17465).
2) UDP-alpha-D-galactose <=> UDP-alpha-D-galactofuranose (R00505, EC 5.4.99.9). Catalysed by UDP-galactopyranose mutase: GO499_15380.

Further reactions
  D-Galactose <=> alpha-D-Galactose (R10619, EC 5.1.3.3). Catalysed by aldose 1-epimerase: GO499_07045.
  2-Dehydro-3-deoxy-D-galactonate => 2-Dehydro-3-deoxy-6-phospho-D-galactonate. ATP + 2-Dehydro-3-deoxy-D-galactonate <=> ADP + 2-Dehydro-3-deoxy-6-phospho-D-galactonate (R03387, EC 2.7.1.58). Catalysed by 2-dehydro-3-deoxygalactonokinase: GO499_19000.
  2-Dehydro-3-deoxy-6-phospho-D-galactonate => D-Glyceraldehyde 3-phosphate. 2-Dehydro-3-deoxy-6-phospho-D-galactonate <=> Pyruvate + D-Glyceraldehyde 3-phosphate (R01064, EC 4.1.2.21). Catalysed by 2-dehydro-3-deoxyphosphogalactonate aldolase: GO499_19005.
  D-Tagatose <=> D-Tagatose 6-phosphate. ATP + D-Tagatose <=> ADP + D-Tagatose 6-phosphate (R02927, EC 2.7.1.101). Catalysed by tagatose kinase: GO499_07820.
  D-Tagatose 6-phosphate <=> D-Fructose 6-phosphate (R11623, EC 5.1.3.40). Catalysed by D-tagatose 6-phosphate 4-epimerase: GO499_07815.
  D-Galactose => D-Galactono-1,4-lactone. D-Galactose + NAD+ <=> D-Galactono-1,4-lactone + NADH + H+ (R01094, EC 1.1.1.48). Catalysed by D-galactose 1-dehydrogenase: GO499_03060; galactose dehydrogenase: GO499_18995.
  D-Galactose => D-Galactono-1,4-lactone. D-Galactose + NADP+ <=> D-Galactono-1,4-lactone + NADPH + H+ (R01097, EC 1.1.1.120, 1.1.1.48). Catalysed by D-galactose 1-dehydrogenase: GO499_03060; galactose dehydrogenase: GO499_18995.
  Sucrose => D-Glucose + D-Fructose. Sucrose + H2O <=> D-Fructose + D-Glucose (R00801, EC 3.2.1.20). Catalysed by alpha-glucosidase: GO499_16055, GO499_16910.
  D-Glucose 1-phosphate <=> UDP-glucose. UTP + D-Glucose 1-phosphate <=> Diphosphate + UDP-glucose (R00289, EC 2.7.7.9). Catalysed by UTP--glucose-1-phosphate uridylyltransferase: galU (GO499_17460).
  D-Glucose 1-phosphate <=> alpha-D-Glucose 6-phosphate (R00959, EC 5.4.2.2). Catalysed by phosphoglucomutase: GO499_02740.

Compounds on the reference map, across all species
UDP-glucose; D-Glucose; UDP-alpha-D-galactose; D-Fructose 6-phosphate; Sucrose; D-Fructose; D-Glucose 1-phosphate; Glycerone phosphate; Glycerol; D-Glyceraldehyde 3-phosphate; D-Galactose; myo-Inositol; D-Mannose; Lactose; alpha-D-Glucose; alpha-D-Galactose 1-phosphate; Raffinose; D-Glyceraldehyde; alpha-D-Glucose 6-phosphate; D-Sorbitol; D-Tagatose; D-Galactonate; alpha-D-Galactose; D-Tagatose 6-phosphate; D-Galactose 6-phosphate; N-Acetyl-D-galactosamine; 2-Dehydro-3-deoxy-D-galactonate; alpha-D-Galactosyl-(1->3)-1D-myo-inositol; 2-Dehydro-3-deoxy-6-phospho-D-galactonate; Stachyose; Galactitol; D-Galactosamine; D-Galactono-1,5-lactone; D-Galactono-1,4-lactone; UDP-alpha-D-galactofuranose; D-Tagatose 1,6-bisphosphate; Lactose 6'-phosphate; Melibiitol; Epimelibiose; 3-beta-D-Galactosyl-sn-glycerol; Melibiose; D-Gal alpha 1->6D-Gal alpha 1->6D-Glucose; Galactan; Galactitol 1-phosphate; N-Acetyl-D-galactosamine 6-phosphate; D-Galactosamine 6-phosphate

Modules complete in this genome
  UDP-Galf biosynthesis, UDP-Glc => UDP-Galf (M01004)

Related pathways
  Glycolysis / Gluconeogenesis; Pentose phosphate pathway; Pentose and glucuronate interconversions; Fructose and mannose metabolism; Amino sugar and nucleotide sugar metabolism
